Organism: Pseudarthrobacter enclensis. Proteins placed by automatic annotation (unreviewed entries).

Member: D-glycero-beta-D-manno-heptose 1-phosphate adenylyltransferase (EC 2.7.7.70). Genes: AS031_15370 (A0A0V8IGZ1)
  D-glycero-beta-D-manno-heptose 1-phosphate + ATP + H(+) = ADP-D-glycero-beta-D-manno-heptose + diphosphate [RHEA:27465]
Other members. Genes: AS031_15385 (A0A0V8IHM0)

Pathway: LPS core biosynthesis (bacterial outer membrane biogenesis) in Pseudarthrobacter enclensis.
